Polypeptide chain elongation in Sulfoacidibacillus thermotolerans

Class: Protein biosynthesis. Proteins placed by automatic annotation (unreviewed entries).

Other members. Genes: efp (BM613_01515, A0A2U3DC01)
